L-Nδ-acetylornithine biosynthesis

Organism: Marchantia polymorpha
Source: MpolymorphaCyc enzyme list, placed on PMN pathways by enzyme name (computationally predicted pathway/genome database)

Identifier: PWY-6922
Synonyms: L-N5-acetylornithine biosynthesis; Nδ-acetyl-L-ornithine biosynthesis; L-N-delta-acetylornithine biosynthesis; L-N-delta-acetylornithine biosynthesis; Nδ-acetyl-L-ornithine biosynthesis; L-N5-acetylornithine biosynthesis
Pathway class: L-Ornithine Biosynthesis
Evidence in the reference record: experimental
References: PMID 21917546

Summary (from the reference record of this pathway):
General Background Plants produce a number of non-standard amino acids that are not incorporated into proteins, including L-Nδ-acetylornithine [PMID 11354600, 12720365, 21917546]. Although some of these amino acids participate in primary metabolism, others may play a role in plant defense by directly causing harm to the attacking pathogen or herbivore or by making nitrogen less available to it (see refs in [PMID 21917546]). Elevated levels of L-Nδ-acetylornithine are produced in response to attack by several different insects, as well as the volatile phytohormone methyl jasmonate (MeJA) in Arabidopsis, and this compound can be detected in phloem exudates. L-Nδ-acetylornithine appears to act as a defense compound against phloem-feeding herbivores in Arabidopsis thaliana col where its effects may be both direct and indirect [PMID 21917546]. L-Nδ-acetylornithine has been detected in a number of different plants, including 25 ecotypes of Arabidopsis thaliana col. Within its larger taxonomic family, the Brassicaceae, this compound was also detected in Arabidopsis shokei, Arabidopsis suecica, Capsella rubella and Boechera stricta but it was not found in at least nine other related species that were tested including Brassica oleracea, Camelina sativa, and Thellungiella salsuginea [PMID 21917546]. However, L-Nδ-acetylornithine has been reported to exist in a number of other non-Brassicaceae plant species including Corydalis ochotensis, Asplenium nidus, Bistorta bistortoides and in the seeds of legumes such as Medicago truncatula, but its presence in other species, including several grasses, remains controversial [PMID 11809451, 21917546]. Outside of plants, L-Nδ-acetylornithine has been detected in mushrooms and in sea cucumber, but it is unclear how this non-standard amino acid is produced in these organisms. About This Pathway L-Nδ-acetylornithine can be produced from at least three different amino acids, namely, proline, arginine, and glutamate, based on radiotracer studies. It is likely that these are first transformed into the non-standard amino acid L-ornithine before they are acetylated by NATA1 [PMID 21917546]. Up-regulation of the flux through this pathway in Arabidopsis thaliana col appears to be regulated, at least in part, through changes in NATA1 transcript levels since stimuli such as MeJA and insect herbivory appear to cause increased levels of NATA1 expression followed by increased levels of L-Nδ-acetylornithine. There is evidence that L-Nδ-acetylornithine must also be broken down in Arabidopsis, but the catabolic pathway has not been uncovered to date [PMID 21917546].

Steps:
1. L-glutamate + ATP => γ-L-glutamyl 5-phosphate + ADP (EC 2.7.2.11; GLUTKIN-RXN)
   enzyme: glutamate 5-kinase, encoded by Mapoly0102s0016
2. γ-L-glutamyl 5-phosphate + NADPH + H+ => L-glutamate 5-semialdehyde + phosphate + NADP+ (EC 1.2.1.41; GLUTSEMIALDEHYDROG-RXN)
   enzyme: glutamate-5-semialdehyde dehydrogenase, encoded by Mapoly0102s0016
3. an electron-transfer quinone + L-proline [in] => an electron-transfer quinol + H+ [in] + (S)-1-pyrroline-5-carboxylate [in] (EC 1.5.5.2; RXN-14903; location: inner membrane (sensu Gram-negative Bacteria))
   enzyme: proline dehydrogenase, encoded by Mapoly0001s0130
4. H+ + H2O + (S)-1-pyrroline-5-carboxylate <=> L-glutamate 5-semialdehyde (SPONTPRO-RXN; spontaneous)
5. L-glutamate + L-glutamate 5-semialdehyde => L-ornithine + 2-oxoglutarate (EC 2.6.1.13; ORNITHINE-GLU-AMINOTRANSFERASE-RXN)
   enzyme: ornithine aminotransferase, encoded by Mapoly0003s0017
   follows step 2
6. H2O + L-arginine => urea + L-ornithine (EC 3.5.3.1; ARGINASE-RXN)
   enzyme: arginase, encoded by Mapoly0082s0038
7. L-ornithine => L-Nδ-acetylornithine (EC 2.3.1; RXN-12667)
   no enzyme is linked to this step in the database
   follows step 5

Genes (4): Mapoly0102s0016, Mapoly0001s0130, Mapoly0003s0017, Mapoly0082s0038
